Heme O biosynthesis in Mesorhizobium australicum WSM2073

Class: Porphyrin-containing compound metabolism. Proteins placed by automatic annotation (unreviewed entries).

Sub-pathway: heme O from protoheme
Step 1 of 1: heme o synthase (EC 2.5.1.141). Genes: ctaB (Mesau_05111, L0KQN6)
  heme b + (2E,6E)-farnesyl diphosphate + H2O = Fe(II)-heme o + diphosphate [RHEA:28070]
